Pyruvate fermentation in Bacillus mesophilus

Class: Fermentation. Proteins placed by automatic annotation (unreviewed entries).

Sub-pathway: formate from pyruvate
Step 1 of 1: formate C-acetyltransferase (EC 2.3.1.54). Genes: pflB (G4D63_03330, A0A6M0Q343)
  formate + acetyl-CoA = pyruvate + CoA [RHEA:11844]
